A KEGG organism pathway
Organism: Luteimonas chenhongjianii (Prokaryotes > Bacteria > other Gammaproteobacteria > Luteimonas)
Genes are placed on KEGG's reference pathway by orthology. The organism may not use every step.

Reaction sequence 1:
1. D-Glucose 1-phosphate => dTDP-glucose. dTTP + D-Glucose 1-phosphate <=> Diphosphate + dTDP-glucose (R02328, EC 2.7.7.24). Catalysed by glucose-1-phosphate thymidylyltransferase: rfbA (CNR27_14710).
2. dTDP-glucose => dTDP-4-oxo-6-deoxy-D-glucose. dTDP-glucose <=> dTDP-4-oxo-6-deoxy-D-glucose + H2O (R06513, EC 4.2.1.46). Catalysed by dTDP-glucose 4,6-dehydratase: rfbB (CNR27_14715).
3. dTDP-4-oxo-6-deoxy-D-glucose <=> dTDP-4-dehydro-beta-L-rhamnose (R06514, EC 5.1.3.13). Catalysed by dTDP-4-dehydrorhamnose 3,5-epimerase: rfbC (CNR27_14705).
4. dTDP-4-dehydro-beta-L-rhamnose => dTDP-L-rhamnose. dTDP-L-rhamnose + NADP+ <=> dTDP-4-dehydro-beta-L-rhamnose + NADPH + H+ (R02777, EC 1.1.1.133). Catalysed by dTDP-4-dehydrorhamnose reductase: rfbD (CNR27_14700).

Compounds on the reference map, across all species:
D-Glucose 1-phosphate; dTDP-4-dehydro-beta-L-rhamnose; dTDP-glucose; dTDP-6-deoxy-beta-L-talose; dTDP-L-rhamnose; dTDP-4-amino-4,6-dideoxy-D-glucose; dTDP-D-glucuronate; dTDP-3,4-dioxo-2,6-dideoxy-D-glucose; dTDP-D-fucose; dTDP-4-dimethylamino-4,6-dideoxy-5-C-methyl-D-allose; dTDP-4-oxo-5-C-methyl-L-rhamnose; dTDP-4-amino-4,6-dideoxy-5-C-methyl-D-allose; dTDP-4-oxo-6-deoxy-D-glucose; dTDP-3-oxo-6-deoxy-D-glucose; dTDP-3-oxo-4,6-dideoxy-D-glucose; dTDP-3-amino-3,4,6-trideoxy-D-glucose; dTDP-D-desosamine; dTDP-6-deoxy-D-allose; dTDP-3-methyl-4-oxo-2,6-dideoxy-L-allose; dTDP-L-mycarose; Maltol; dTDP-L-megosamine; dTDP-L-olivose; dTDP-L-oleandrose; dTDP-4-oxo-2,6-dideoxy-D-glucose; dTDP-3-amino-3,6-dideoxy-D-glucose; dTDP-4-oxo-6-deoxy-D-allose; dTDP-4-oxo-2,6-dideoxy-L-mannose; dTDP-4-oxo-2,6-dideoxy-D-allose; dTDP-D-mycaminose; dTDP-3-amino-2,3,6-trideoxy-4-keto-D-glucose; dTDP-5-dimethyl-L-lyxose; dTDP-3-oxo-2,6-dideoxy-D-glucose; dTDP-2,6-dideoxy-D-kanosamine; dTDP-D-angolosamine; dTDP-4-oxo-2,3,6-trideoxy-D-glucose; dTDP-4-amino-2,3,4,6-tetradeoxy-D-glucose; dTDP-D-forosamine; dTDP-3-methyl-4-oxo-2,6-dideoxy-D-glucose; dTDP-3-amino-3,6-dideoxy-alpha-D-galactopyranose; dTDP-3-dimethylamino-3,6-dideoxy-alpha-D-galactopyranose; dTDP-3-dehydro-6-deoxy-alpha-D-galactopyranose; dTDP-3-acetamido-3,6-dideoxy-alpha-D-galactopyranose; dTDP-alpha-D-fucofuranose; dTDP-3-O-methyl-4-oxo-2,6-dideoxy-L-mannose; dTDP-3-N,N-dimethylamino-2,3,6-trideoxy-4-keto-D-glucose; dTDP-3-N,N-dimethylamino-4-oxo-2,3,6-trideoxy-L-allose; dTDP-4-hydroxyamino-4,6-dideoxy-alpha-D-glucose; dTDP-4-deoxy-4-thio-alpha-D-digitoxose; dTDP-3-O-methyl-beta-L-rhamnose; dTDP-4-oxo-alpha-D-xylose; dTDP-4-oxo-2-deoxy-alpha-D-pentos-2-ene; dTDP-4-oxo-2-deoxy-beta-L-xylose; dTDP-4-amino-2,4-dideoxy-beta-L-xylose; dTDP-4-methylamino-2,4-dideoxy-beta-L-xylose; dTDP-4-ethylamino-3-O-methyl-2,4-dideoxy-L-threo-pentopyranose; dTDP-3-methyl-4-oxo-alpha-D-ribopyranose; dTDP-madurosamine

The pathway described above: Polyketide sugar unit biosynthesis - Luteimonas chenhongjianii
KEGG pathway lum00523
Class: Metabolism > Metabolism of terpenoids and polyketides

Modules complete in this genome:
  dTDP-L-Rha biosynthesis, Glc-1P => dTDP-L-Rha (M00793)

Related pathways:
  Novobiocin biosynthesis; Amino sugar and nucleotide sugar metabolism; Streptomycin biosynthesis
